A KEGG organism pathway
Organism: Alicyclobacillus acidocaldarius subsp. acidocaldarius DSM 446 (Prokaryotes > Bacteria > Bacilli > Alicyclobacillus)
Genes are placed on KEGG's reference pathway by orthology. The organism may not use every step.

Reactions
Crotonoyl-CoA => (S)-3-Hydroxybutanoyl-CoA. (S)-3-Hydroxybutanoyl-CoA <=> Crotonoyl-CoA + H2O (R03026, EC 4.2.1.17). Catalysed by enoyl-CoA hydratase: Aaci_0828.
Benzamide => Benzoate. Benzamide + H2O <=> Benzoate + Ammonia (R05590, EC 3.5.1.4). Catalysed by amidase: Aaci_0228, Aaci_0774, Aaci_0894, Aaci_2307.

This pathway is Aminobenzoate degradation - Alicyclobacillus acidocaldarius subsp. acidocaldarius DSM 446.
KEGG pathway aac00627
Class: Metabolism > Xenobiotics biodegradation and metabolism
